# Viral life cycle - HIV-1 - Aliivibrio fischeri MJ11
KEGG pathway vfm03250
Organism: Aliivibrio fischeri MJ11 (Prokaryotes > Bacteria > other Gammaproteobacteria > Aliivibrio)
The steps and any description are KEGG's general ones. This genome's genes are matched to them by orthology.
Class: Genetic Information Processing > Information processing in viruses

## Genes
VFMJ11_0741: peptidyl-prolyl cis-trans isomerase [K03767; EC 5.2.1.8]
